Organism: Rattus norvegicus (translated from human by orthology)

Regulation collected from pathway and interaction resources:
1. A0A0G2JSI8 regulates transcription of [this gene product] [HTRIdb; PMID 20610535]
2. Foxp3 regulates transcription of [this gene product] [HTRIdb; PMID 20554955]

Target: Slc25a25
Identifier: Q8K3P6
Protein name: Mitochondrial adenyl nucleotide antiporter SLC25A25